MapMan bin: RNA biosynthesis > RNA polymerase II-dependent transcription > transcription elongation > ELONGATOR transcription elongation complex > component ELP2
Species: Miscanthus sinensis
Database: MapMan bin assignment (PLAZA 5.0)
Identifier: 15.3.5.2.2
Parent bin: RNA biosynthesis > RNA polymerase II-dependent transcription > transcription elongation > ELONGATOR transcription elongation complex

Genes assigned to this bin (2):
- Misin07G218700
- Misin13G194000
